ADP-L-glycero-beta-D-manno-heptose biosynthesis in Vibrio sinensis

Class: Nucleotide-sugar biosynthesis. Proteins placed by automatic annotation (unreviewed entries).

Sub-pathway: ADP-L-glycero-beta-D-manno-heptose from D-glycero-beta-D-manno-heptose 7-phosphate
Step 3 of 4: D-glycero-beta-D-manno-heptose 1-phosphate adenylyltransferase (EC 2.7.7.70); D-glycero-beta-D-manno-heptose-7-phosphate kinase (EC 2.7.1.167). Genes: hldE (DZ860_13030, A0A3A6QJZ2)
  D-glycero-beta-D-manno-heptose 1-phosphate + ATP + H(+) = ADP-D-glycero-beta-D-manno-heptose + diphosphate [RHEA:27465]
  D-glycero-beta-D-manno-heptose 7-phosphate + ATP = D-glycero-beta-D-manno-heptose 1,7-bisphosphate + ADP + H(+) [RHEA:27473]
Step 4 of 4: ADP-glyceromanno-heptose 6-epimerase (EC 5.1.3.20). Genes: hldD (DZ860_08220, A0A3A6QTT9)
  ADP-D-glycero-beta-D-manno-heptose = ADP-L-glycero-beta-D-manno-heptose [RHEA:17577]
